CRISPR-Cas system in Crocosphaera subtropica ATCC 51142

Genome GCF_000017845.1 (Cyanobacteriota); 12 of 46 orthologous groups present.

- Cas3, CRISPR-Cas type I system-associated endonuclease/helicase Cas3 (COG1203): CCE_RS05665 (WP_009544023.1, 788 aa)
- Cmr4, CRISPR-Cas system type III CMR-effector complex subunit Cmr4, RAMP superfamily Cas7 group (COG1336): CCE_RS01705 (WP_009546845.1, 297 aa)
- Cas2, CRISPR/Cas system-associated endoribonuclease Cas2 (COG1343): CCE_RS01665 (WP_024750200.1, 91 aa), CCE_RS05690 (WP_009544028.1, 97 aa)
- Cas10, CRISPR/Cas system-associated protein Cas10, large subunit of type III CRISPR-Cas systems, contains HD superfamily nuclease domain (COG1353): CCE_RS01685 (WP_009546841.1, 1027 aa)
- Cas4, CRISPR/Cas system-associated exonuclease Cas4, RecB family (COG1468): CCE_RS05685 (WP_009544027.1, 558 aa)
- Cas1, CRISPR-Cas system-associated integrase Cas1 (COG1518): CCE_RS01670 (WP_009546838.1, 330 aa), CCE_RS05685 (WP_009544027.1, 558 aa)
- Cmr6, CRISPR/Cas system CMR subunit Cmr6, Cas7 group, RAMP superfamily (COG1604): CCE_RS01715 (WP_009546847.1, 597 aa)
- Cas5, CRISPR/Cas system-associated protein Cas5, RAMP superfamily (COG1688): CCE_RS05680 (WP_009544026.1, 224 aa)
- Cmr3, CRISPR-Cas system type III CMR-effector complex subunit Cmr3, RAMP superfamily Cas5 group (COG1769): CCE_RS01695 (WP_009546843.1, 396 aa)
- Cas7, CRISPR-Cas system type I effector complex subunit Cas7,  RAMP superfamily (COG1857): CCE_RS05675 (WP_009544025.1, 286 aa)
- Csa3, CRISPR-associated protein Csa3, CARF domain (COG3415): CCE_RS16430 (WP_009545351.1, 162 aa), CCE_RS20005 (WP_009543684.1, 227 aa), CCE_RS25690 (WP_156922830.1, 316 aa), CCE_RS25755 (WP_157861273.1, 316 aa), CCE_RS25765 (WP_156922827.1, 316 aa), CCE_RS25880 (WP_198019414.1, 350 aa), CCE_RS26005 (WP_156922848.1, 350 aa)
- Cas8b3, CRISPR-Cas system type I-B effector complex large subunit Cas8b3 (COG5940): CCE_RS05670 (WP_009544024.1, 493 aa)
Not found in this genome: Csm5 (COG1332), Csm3 (COG1337), Cmr1 (COG1367), Csm2 (COG1421), Csx1 (COG1517), Csm4 (COG1567), Cas6 (COG1583), Cas3 (COG2254), Cmr5 (COG3337), Cas9 (COG3513), Cas7 (COG3649), Csm6 (COG4006), Cas4 (COG4343), Cas6a (COG5551), Cas10d (COG5930), Cas12a (COG5931), Cas3f (COG5932), Cas5f (COG5933), Cas6e (COG5934), Cas6f (COG5935), Cas7f (COG5936), Cas8a4 (COG5937), Cas8b1 (COG5938), Cas8b2 (COG5939), Cas8c (COG5941), Cas8e (COG5942), Cas8f (COG5943), Cas8g1 (COG5944), Csb1gr7 (COG5945), Csb5gr5 (COG5946), Csc1gr5 (COG5947), Csc2gr7 (COG5948), Cse2gr11 (COG5949), Csx10gr5 (COG5950)
